Peptidoglycan biosynthesis in Bifidobacterium lemurum

Class: Cell wall biogenesis. Proteins placed by automatic annotation (unreviewed entries).

Member: D-alanine--D-alanine ligase (EC 6.3.2.4). Genes: ddl (BLEM_0273, A0A261FV66)
  2 D-alanine + ATP = D-alanyl-D-alanine + ADP + phosphate + H(+) [RHEA:11224]
Member: UDP-N-acetylmuramate dehydrogenase (EC 1.3.1.98). Genes: murB (BLEM_0334, A0A261FV70)
  UDP-N-acetyl-alpha-D-muramate + NADP(+) = UDP-N-acetyl-3-O-(1-carboxyvinyl)-alpha-D-glucosamine + NADPH + H(+) [RHEA:12248]
Member: glutamate racemase (EC 5.1.1.3). Genes: murI (BLEM_1794, A0A261FNE6)
  L-glutamate = D-glutamate [RHEA:12813]
Member: UDP-N-acetylmuramoyl-L-alanine--D-glutamate ligase (EC 6.3.2.9). Genes: murD (BLEM_0210, A0A261FWG2)
  UDP-N-acetyl-alpha-D-muramoyl-L-alanine + D-glutamate + ATP = UDP-N-acetyl-alpha-D-muramoyl-L-alanyl-D-glutamate + ADP + phosphate + H(+) [RHEA:16429]
Member: UDP-N-acetylglucosamine 1-carboxyvinyltransferase (EC 2.5.1.7). Genes: murA (BLEM_1133, A0A261FSR4)
  phosphoenolpyruvate + UDP-N-acetyl-alpha-D-glucosamine = UDP-N-acetyl-3-O-(1-carboxyvinyl)-alpha-D-glucosamine + phosphate [RHEA:18681]
Member: UDP-N-acetylmuramate--L-alanine ligase (EC 6.3.2.8). Genes: murC (BLEM_0207, A0A261FWC9)
  UDP-N-acetyl-alpha-D-muramate + L-alanine + ATP = UDP-N-acetyl-alpha-D-muramoyl-L-alanine + ADP + phosphate + H(+) [RHEA:23372]
Member: UDP-N-acetylmuramoyl-tripeptide--D-alanyl-D-alanine ligase (EC 6.3.2.10). Genes: murF (BLEM_0212, A0A261FWE9)
  D-alanyl-D-alanine + UDP-N-acetyl-alpha-D-muramoyl-L-alanyl-gamma-D-glutamyl-meso-2,6-diaminopimelate + ATP = UDP-N-acetyl-alpha-D-muramoyl-L-alanyl-gamma-D-glutamyl-meso-2,6-diaminopimeloyl-D-alanyl-D-alanine + ADP + phosphate + H(+) [RHEA:28374]
Member: phospho-N-acetylmuramoyl-pentapeptide-transferase (EC 2.7.8.13). Genes: mraY (BLEM_0211, A0A261FWL3)
  UDP-N-acetyl-alpha-D-muramoyl-L-alanyl-gamma-D-glutamyl-meso-2,6-diaminopimeloyl-D-alanyl-D-alanine + di-trans,octa-cis-undecaprenyl phosphate = di-trans,octa-cis-undecaprenyl diphospho-N-acetyl-alpha-D-muramoyl-L-alanyl-D-glutamyl-meso-2,6-diaminopimeloyl-D-alanyl-D-alanine + UMP [RHEA:28386]
Member: undecaprenyldiphospho-muramoylpentapeptide beta-N-acetylglucosaminyltransferase (EC 2.4.1.227). Genes: murG (BLEM_0208, A0A261FX09)
  di-trans,octa-cis-undecaprenyl diphospho-N-acetyl-alpha-D-muramoyl-L-alanyl-D-glutamyl-meso-2,6-diaminopimeloyl-D-alanyl-D-alanine + UDP-N-acetyl-alpha-D-glucosamine = di-trans,octa-cis-undecaprenyl diphospho-[N-acetyl-alpha-D-glucosaminyl-(1->4)]-N-acetyl-alpha-D-muramoyl-L-alanyl-D-glutamyl-meso-2,6-diaminopimeloyl-D-alanyl-D-alanine + UDP + H(+) [RHEA:31227]
Member: lipid II isoglutaminyl synthase (glutamine-hydrolyzing) (EC 6.3.5.13); glutaminase (EC 3.5.1.2). Genes: gatD (BLEM_1272, A0A261FSN8)
  beta-D-GlcNAc-(1->4)-Mur2Ac(oyl-L-Ala-gamma-D-Glu-L-Lys-D-Ala-D-Ala)-di-trans,octa-cis-undecaprenyl diphosphate + L-glutamine + ATP + H2O = beta-D-GlcNAc-(1->4)-Mur2Ac(oyl-L-Ala-D-isoglutaminyl-L-Lys-D-Ala-D-Ala)-di-trans,octa-cis-undecaprenyl diphosphate + L-glutamate + ADP + phosphate + H(+) [RHEA:57928]
  L-glutamine + H2O = L-glutamate + NH4(+) [RHEA:15889]
Member: lipid II isoglutaminyl synthase (glutamine-hydrolyzing) (EC 6.3.5.13). Genes: murT (BLEM_1273, A0A261FRZ5)
  beta-D-GlcNAc-(1->4)-Mur2Ac(oyl-L-Ala-gamma-D-Glu-L-Lys-D-Ala-D-Ala)-di-trans,octa-cis-undecaprenyl diphosphate + L-glutamine + ATP + H2O = beta-D-GlcNAc-(1->4)-Mur2Ac(oyl-L-Ala-D-isoglutaminyl-L-Lys-D-Ala-D-Ala)-di-trans,octa-cis-undecaprenyl diphosphate + L-glutamate + ADP + phosphate + H(+) [RHEA:57928]
  beta-D-GlcNAc-(1->4)-Mur2Ac(oyl-L-Ala-gamma-D-O-P-Glu-L-Lys-D-Ala-D-Ala)-di-trans,octa-cis-undecaprenyl diphosphate + NH4(+) = beta-D-GlcNAc-(1->4)-Mur2Ac(oyl-L-Ala-D-isoglutaminyl-L-Lys-D-Ala-D-Ala)-di-trans,octa-cis-undecaprenyl diphosphate + phosphate + H(+) [RHEA:57932]
  beta-D-GlcNAc-(1->4)-Mur2Ac(oyl-L-Ala-gamma-D-Glu-L-Lys-D-Ala-D-Ala)-di-trans,octa-cis-undecaprenyl diphosphate + ATP = beta-D-GlcNAc-(1->4)-Mur2Ac(oyl-L-Ala-gamma-D-O-P-Glu-L-Lys-D-Ala-D-Ala)-di-trans,octa-cis-undecaprenyl diphosphate + ADP [RHEA:59488]
Other members. Genes: BLEM_1905 (A0A261FN16)
